Organism: Rosellinia necatrix. Proteins placed by automatic annotation (unreviewed entries).

Sub-pathway: XMP from IMP
Step 1 of 1: IMP dehydrogenase (EC 1.1.1.205). Genes: SAMD00023353_1000460 (A0A1W2TBY6)
  IMP + NAD(+) + H2O = XMP + NADH + H(+) [RHEA:11708]

Pathway: XMP biosynthesis via de novo pathway (purine metabolism) in Rosellinia necatrix.
